esterified suberin biosynthesis

Organism: Zea mays NC358
Source: MaizeGDB_E2P2_NC358 E2P2 pathway table (computationally predicted pathway/genome database)

Steps:
1. feruloyl-CoA + 16-hydroxypalmitate => coenzyme A + 16-feruloyloxypalmitate (EC 2.3.1.188; RXN-10749)
   enzyme: omega-hydroxypalmitate O-feruloyl transferase, encoded by Zm00037ab027630, Zm00037ab147380, Zm00037ab179890, Zm00037ab179900, Zm00037ab225730, Zm00037ab368230, Zm00037ab370620, Zm00037ab422870

Genes (8): Zm00037ab027630, Zm00037ab147380, Zm00037ab179890, Zm00037ab179900, Zm00037ab225730, Zm00037ab368230, Zm00037ab370620, Zm00037ab422870

Identifier: PWY-7120
Pathway class: Metabolic Clusters; Plant Cell Structures
Linked pathways: 16-hydroxypalmitate -> suberin monomers biosynthesis
Evidence in the reference record: experimental
References: PMID 19759341, 19846769, 17259262

Summary (from the reference record of this pathway):
Suberin is a polymeric plant cell wall constituent mainly found in the epidermal tissues of underground plant parts. Suberin consists of two domains, a polyaromatic and a polyaliphatic domain. The polyaromatics are predominately located within the primary cell wall, and the polyaliphatics are located between the primary cell wall and the plasmalemma. The two domains are supposed to be cross-linked. Esterification of the different aliphatic monomers to the aromatic components and glycerol may be an important means of achieving the cross-linking that is required to form a protective hydrophobic polymeric matrix [PMID 19846769].
